Organism: Homo sapiens
Evidence: text mining, prediction, high-throughput screens or automatic expansion of pathway diagrams; not curated as such by hand

Text-mined or predicted regulation:
- Transcription factors without a cited paper, each regulates transcription of [this gene product]: FOS, GATA2, HNF4A, MITF, TFAP2C [PAZAR, DoRothEA confidence D]

Target: HOGA1
Identifier: Q86XE5
Protein name: 4-hydroxy-2-oxoglutarate aldolase, mitochondrial